3-deoxy-D-manno-octulosonate biosynthesis in Stenotrophomonas daejeonensis

Class: Carbohydrate biosynthesis. Proteins placed by automatic annotation (unreviewed entries).

Sub-pathway: 3-deoxy-D-manno-octulosonate from D-ribulose 5-phosphate
Step 2 of 3: 3-deoxy-8-phosphooctulonate synthase (EC 2.5.1.55). Genes: kdsA (ABB34_11330, A0A0R0DQ82)
  D-arabinose 5-phosphate + phosphoenolpyruvate + H2O = 3-deoxy-alpha-D-manno-2-octulosonate-8-phosphate + phosphate [RHEA:14053]
